L-isoleucine biosynthesis in Salana multivorans

Class: Amino-acid biosynthesis. Proteins placed by automatic annotation (unreviewed entries).

Sub-pathway: 2-oxobutanoate from pyruvate
Step 1 of 3: (R)-citramalate synthase (EC 2.3.3.21). Genes: EDD28_0140 (A0A3N2D7B6)
  pyruvate + acetyl-CoA + H2O = (3R)-citramalate + CoA + H(+) [RHEA:19045]

Sub-pathway: L-isoleucine from 2-oxobutanoate
Step 1 of 4: acetolactate synthase (EC 2.2.1.6). Genes: EDD28_0147 (A0A3N2D727), EDD28_0148 (A0A3N2D736)
  2 pyruvate + H(+) = (2S)-2-acetolactate + CO2 [RHEA:25249]
Step 2 of 4: ketol-acid reductoisomerase (NADP(+)) (EC 1.1.1.86); ketol-acid reductoisomerase [NAD(P)(+)] (EC 1.1.1.383). Genes: ilvC (EDD28_0146, A0A3N2D7E6)
  (2R)-2,3-dihydroxy-3-methylbutanoate + NADP(+) = (2S)-2-acetolactate + NADPH + H(+) [RHEA:22068]
  (2R,3R)-2,3-dihydroxy-3-methylpentanoate + NADP(+) = (S)-2-ethyl-2-hydroxy-3-oxobutanoate + NADPH + H(+) [RHEA:13493]
Step 3 of 4: dihydroxy-acid dehydratase (EC 4.2.1.9). Genes: ilvD (EDD28_0155, A0A3N2D814)
  (2R)-2,3-dihydroxy-3-methylbutanoate = 3-methyl-2-oxobutanoate + H2O [RHEA:24809]
  (2R,3R)-2,3-dihydroxy-3-methylpentanoate = (S)-3-methyl-2-oxopentanoate + H2O [RHEA:27694]
Step 4 of 4: branched-chain-amino-acid transaminase (EC 2.6.1.42). Genes: EDD28_0142 (A0A3N2D801)
  L-leucine + 2-oxoglutarate = 4-methyl-2-oxopentanoate + L-glutamate [RHEA:18321]
  L-valine + 2-oxoglutarate = 3-methyl-2-oxobutanoate + L-glutamate [RHEA:24813]
  L-isoleucine + 2-oxoglutarate = (S)-3-methyl-2-oxopentanoate + L-glutamate [RHEA:24801]
